# Terpenoid backbone biosynthesis - Sulfurospirillum sp. 1612
KEGG pathway sulu00900
Organism: Sulfurospirillum sp. 1612 (Prokaryotes > Bacteria > Campylobacterota > Sulfurospirillum)
Derived from the reference map by orthology, which does not show that the pathway is active here.
Only part of this genome's gene assignments is listed here.
Class: Metabolism > Metabolism of terpenoids and polyketides

Reactions:
1-Deoxy-D-xylulose 5-phosphate => 2-C-Methyl-D-erythritol 4-phosphate. 2-C-Methyl-D-erythritol 4-phosphate + NADP+ <=> 1-Deoxy-D-xylulose 5-phosphate + NADPH + H+ (R05688, EC 1.1.1.267). Catalysed by 1-deoxy-D-xylulose-5-phosphate reductoisomerase: dxr (SFB89_11780).
4-(Cytidine 5'-diphospho)-2-C-methyl-D-erythritol => 2-Phospho-4-(cytidine 5'-diphospho)-2-C-methyl-D-erythritol. 4-(Cytidine 5'-diphospho)-2-C-methyl-D-erythritol + ATP <=> 2-Phospho-4-(cytidine 5'-diphospho)-2-C-methyl-D-erythritol + ADP (R05634, EC 2.7.1.148). Catalysed by 4-diphosphocytidyl-2-C-methyl-D-erythritol kinase: SFB89_08365.
2-C-Methyl-D-erythritol 2,4-cyclodiphosphate => 1-Hydroxy-2-methyl-2-butenyl 4-diphosphate. 2-C-Methyl-D-erythritol 2,4-cyclodiphosphate + 2 Reduced ferredoxin <=> 1-Hydroxy-2-methyl-2-butenyl 4-diphosphate + H2O + 2 Oxidized ferredoxin (R08689, EC 1.17.7.1). Catalysed by (E)-4-hydroxy-3-methylbut-2-enyl-diphosphate synthase: ispG (SFB89_08070).
2-C-Methyl-D-erythritol 2,4-cyclodiphosphate => 1-Hydroxy-2-methyl-2-butenyl 4-diphosphate. 1-Hydroxy-2-methyl-2-butenyl 4-diphosphate + H2O + Oxidized flavodoxin <=> 2-C-Methyl-D-erythritol 2,4-cyclodiphosphate + Reduced flavodoxin (R10859, EC 1.17.7.3). Catalysed by (E)-4-hydroxy-3-methylbut-2-enyl-diphosphate synthase: ispG.
trans,trans-Farnesyl diphosphate => di-trans,poly-cis-Undecaprenyl diphosphate. trans,trans-Farnesyl diphosphate + 8 Isopentenyl diphosphate <=> di-trans,poly-cis-Undecaprenyl diphosphate + 8 Diphosphate (R06447, EC 2.5.1.31). Catalysed by undecaprenyl diphosphate synthase: uppS (SFB89_06935).
